PlantSEED subsystem: Choline biosynthesis

Organism: Selaginella moellendorffii. PlantSEED functional roles with their genes and reactions; genes were assigned by protein similarity to curated Arabidopsis enzymes.

Cholinephosphate cytidylyltransferase (EC 2.7.7.15)
  genes: 25358
  CTP + H+ + Phosphocholine <=> PPi + CDPcholine
Diacylglycerol cholinephosphotransferase (EC 2.7.8.2)
  genes: 270170
  CDPcholine + 1,2-Diacyl-sn-glycerol <=> CMP + H+ + Lecithin
Phospholipase D (EC 3.1.4.4)
  genes: 165923, 82084, 441825, 89049, 153581, 107537
  H2O + Lecithin <=> H+ + Choline + L-PHOSPHATIDATE
Phosphoethanolamine N-methyltransferase (EC 2.1.1.103)
  genes: 146547
  S-Adenosyl-L-methionine + Phosphoethanolamine <=> S-Adenosyl-homocysteine + H+ + N-Methylethanolamine phosphate
  S-Adenosyl-homocysteine + H+ + Phosphocholine => S-Adenosyl-L-methionine + Phosphodimethylethanolamine
  S-Adenosyl-L-methionine + N-Methylethanolamine phosphate <=> S-Adenosyl-homocysteine + H+ + Phosphodimethylethanolamine
L-Serine decarboxylase (EC 4.1.1.-)
  genes: 439888, 270727, 175502, 402494, 402512
  L-Serine + H+ => CO2 + Aminoethanol
Ethanolamine kinase (EC 2.7.1.82)
  genes: 413187, 438648, 426851, 98401
  ATP + Aminoethanol <=> ADP + H+ + Phosphoethanolamine

Class: Lipids

MetaCyc pathways covered: choline biosynthesis I; choline biosynthesis II; choline biosynthesis III